A KEGG organism pathway
Organism: Hyphomonas neptunium (Prokaryotes > Bacteria > Alphaproteobacteria > Hyphomonas)
Derived from the reference map by orthology, which does not show that the pathway is active here.

Reactions
  D-Glucose 1-phosphate => UDP-glucose. UTP + D-Glucose 1-phosphate <=> Diphosphate + UDP-glucose (R00289, EC 2.7.7.9). Catalysed by UTP--glucose-1-phosphate uridylyltransferase: galU (HNE_1147).
  D-Glucose 1-phosphate <=> D-Glucose 6-phosphate (R08639, EC 5.4.2.2). Catalysed by phosphomannomutase / phosphoglucomutase: HNE_3238.
  D-Glucose => D-Glucose 6-phosphate. ATP + D-Glucose <=> ADP + D-Glucose 6-phosphate (R00299, EC 2.7.1.2). Catalysed by glucokinase: glk (HNE_1741).
  D-Glucose 6-phosphate <=> D-Fructose 6-phosphate (R00771, EC 5.3.1.9). Catalysed by glucose-6-phosphate isomerase: pgi (HNE_1733).
  UDP-glucose + D-Glucose 6-phosphate => alpha,alpha'-Trehalose 6-phosphate. UDP-glucose + alpha-D-Glucose 6-phosphate <=> UDP + alpha,alpha'-Trehalose 6-phosphate (R02737, EC 2.4.1.15). Catalysed by trehalose 6-phosphate synthase: otsA (HNE_1575).
  alpha,alpha'-Trehalose 6-phosphate => alpha,alpha-Trehalose. alpha,alpha'-Trehalose 6-phosphate + H2O <=> alpha,alpha-Trehalose + Orthophosphate (R02778, EC 3.1.3.12). Catalysed by trehalose 6-phosphate phosphatase: otsB (HNE_1576).
  Cellobiose => D-Glucose. Cellobiose + H2O <=> 2 D-Glucose (R00306, EC 3.2.1.21). Catalysed by beta-glucosidase: HNE_2446.
  Cellodextrin => Cellobiose + D-Glucose. Cellodextrin + (n-2) H2O <=> (n-2) D-Glucose + Cellobiose (R02887, EC 3.2.1.21). Catalysed by beta-glucosidase: HNE_2446.
  Maltose => D-Glucose. Maltose + H2O <=> 2 D-Glucose (R00028, EC 3.2.1.20). Catalysed by alpha-glucosidase: HNE_1737, HNE_2506.
  Sucrose => D-Glucose + D-Fructose. Sucrose + H2O <=> D-Fructose + D-Glucose (R00801, EC 3.2.1.20). Catalysed by alpha-glucosidase: HNE_1737, HNE_2506.
  beta-D-Glucoside => D-Glucose. beta-D-Glucoside + H2O <=> D-Glucose + ROH (R03527, EC 3.2.1.21). Catalysed by beta-glucosidase: HNE_2446.

Name of this pathway: Starch and sucrose metabolism - Hyphomonas neptunium
KEGG pathway hne00500
Class: Metabolism > Carbohydrate metabolism
